Organism: Davidia involucrata
Source: MapMan bin assignment (PLAZA 5.0)

Genes assigned to this bin (2):
- Dinv25464
- Dinv41251

MapMan bin: Vesicle trafficking > post-Golgi trafficking > clathrin coated vesicle (CCV) machinery > TPLATE cargo co-adaptor complex > component TML
Identifier: 22.3.1.7.2
Parent bin: Vesicle trafficking > post-Golgi trafficking > clathrin coated vesicle (CCV) machinery > TPLATE cargo co-adaptor complex
